Organism: Homo sapiens
Evidence: text mining, prediction, high-throughput screens or automatic expansion of pathway diagrams; not curated as such by hand

Text-mined or predicted regulation:
Transcription factors without a cited paper, each regulates transcription of [this gene product]: CEBPA, CTCF, ESR1, ETS1, FOS, FOXA1, FOXP1, GATA3, HNF4A, STAT1, TFAP2C [PAZAR, DoRothEA confidence D]; CEBPG, POU2F1 [ReMap, DoRothEA confidence D]; FOXJ2 [HOCOMOCO, ReMap, DoRothEA confidence C]

Target: CRB1
Identifier: P82279
Protein name: Protein crumbs homolog 1